Organism: Acidocella aromatica. Proteins placed by automatic annotation (unreviewed entries).

Member: lipid IVA 3-deoxy-D-manno-octulosonic acid transferase (EC 2.4.99.12). Genes: HNP71_000778 (A0A840VM43)
  lipid IVA (E. coli) + CMP-3-deoxy-beta-D-manno-octulosonate = alpha-Kdo-(2->6)-lipid IVA (E. coli) + CMP + H(+) [RHEA:28066]

Pathway: LPS core biosynthesis (bacterial outer membrane biogenesis) in Acidocella aromatica.
